# Protein modification > acetylation > NatA N-terminal acetylase complex

Organism: Brachypodium distachyon
Source: MapMan bin assignment (PLAZA 5.0)

Protein modification > acetylation > NatA N-terminal acetylase complex > catalytic component NAA10 (1):
LOC100841191

Protein modification > acetylation > NatA N-terminal acetylase complex > auxiliary component NAA15 (1):
LOC100829195

Identifier: 18.2.1
Parent bin: Protein modification > acetylation
Child terms with annotated genes: Protein modification > acetylation > NatA N-terminal acetylase complex > catalytic component NAA10 (1); Protein modification > acetylation > NatA N-terminal acetylase complex > auxiliary component NAA15 (1)
